L-tryptophan degradation via kynurenine pathway in Streptomyces luteoverticillatus

Class: Amino-acid degradation. Proteins placed by automatic annotation (unreviewed entries).

Sub-pathway: L-kynurenine from L-tryptophan
Step 1 of 2: tryptophan 2,3-dioxygenase (EC 1.13.11.11). Genes: kynA (EKH77_15245, A0A3S9PJ74)
  L-tryptophan + O2 = N-formyl-L-kynurenine [RHEA:24536]
